# Teichoic acid biosynthesis - Streptomyces tubercidicus
KEGG pathway stud00552
Organism: Streptomyces tubercidicus (Prokaryotes > Bacteria > Actinomycetota > Streptomyces)
Derived from the reference map by orthology, which does not show that the pathway is active here.
Class: Metabolism > Glycan biosynthesis and metabolism

Teichoic acids (TAs) are a class of cell surface glycopolymers found in the cell wall of Gram-positive bacteria. They are anionic polymers consisting of glycerol phosphate (GroP) or ribitol phosphate (RboP) repeat units linked by phosphodiester bonds. There are two types of teichoic acids: wall teichoic acid (WTA), which is attached to peptidoglycan by a disaccharide linkage unit, and lipoteichoic acid (LTA), which is attached to the plasma membrane by the Glc-DAG anchor. The repat units of both WTA and LTA may further be modified by glycosyl residues and/or D-alanine esters, generating structural variations.

## Reactions
  di-trans,poly-cis-Undecaprenyl diphosphate => di-trans,poly-cis-Undecaprenyl phosphate. di-trans,poly-cis-Undecaprenyl diphosphate + H2O <=> di-trans,poly-cis-Undecaprenyl phosphate + Orthophosphate (R05627, EC 3.6.1.27). Catalysed by undecaprenyl-diphosphatase: STRTU_000449, STRTU_006658; undecaprenyl-diphosphatase: STRTU_002968.
  UDP-N-acetyl-D-glucosamine + di-trans,poly-cis-Undecaprenyl phosphate => N-Acetyl-alpha-D-glucosaminyl-diphospho-ditrans,octacis-undecaprenol. UDP-N-acetyl-D-glucosamine + di-trans,poly-cis-Undecaprenyl phosphate <=> N-Acetyl-alpha-D-glucosaminyl-diphospho-ditrans,octacis-undecaprenol + UMP (R12859, EC 2.7.8.33). Catalysed by UDP-GlcNAc:undecaprenyl-phosphate/decaprenyl-phosphate GlcNAc-1-phosphate transferase: STRTU_002182.
  CDP-glycerol + 4-O-[(2R)-1-Glycerophospho]-N-acetyl-beta-D-mannosaminyl-(1->4)-N-acetyl-alpha-D-glucosaminyl-diphospho-ditrans,octacis-undecaprenol => PolyGroP-WTA. n CDP-glycerol + 4-O-[(2R)-1-Glycerophospho]-N-acetyl-beta-D-mannosaminyl-(1->4)-N-acetyl-alpha-D-glucosaminyl-diphospho-ditrans,octacis-undecaprenol <=> n CMP + PolyGroP-WTA (R12861, EC 2.7.8.12). Catalysed by CDP-glycerol glycerophosphotransferase: STRTU_004300, STRTU_004410.
